Cell cycle organisation > mitosis and meiosis > chromatin condensation > condensin II complex > component CAP-G2
Triticum aestivum, MapMan bin assignment (PLAZA 5.0)

Identifier: 13.3.1.3.2
Parent bin: Cell cycle organisation > mitosis and meiosis > chromatin condensation > condensin II complex

Genes assigned to this bin (5):
LOC123096150 LOC123091143 LOC123180220 LOC123189199 LOC123108066
